Pathway: Inositol phosphate metabolism - Zootermopsis nevadensis (dampwood termite)
KEGG pathway zne00562
Organism: Zootermopsis nevadensis (dampwood termite) (Eukaryotes > Animals > Insects > other Insecta)
Derived from the reference map by orthology, which does not show that the pathway is active here.
Class: Metabolism > Carbohydrate metabolism

[Inositol phosphate metabolism, PI=> PIP2 => Ins(1,4,5)P3 => Ins(1,3,4,5)P4 (module M00130, complete in this genome)]
1. 1-Phosphatidyl-D-myo-inositol => 1-Phosphatidyl-1D-myo-inositol 4-phosphate. ATP + 1-Phosphatidyl-D-myo-inositol <=> ADP + 1-Phosphatidyl-1D-myo-inositol 4-phosphate (R03361, EC 2.7.1.67). Catalysed by phosphatidylinositol 4-kinase A: Pi4KIIIalpha (110839531); phosphatidylinositol 4-kinase type 2: Pi4KIIalpha (110841333); phosphatidylinositol 4-kinase B: fwd (110838426).
2. 1-Phosphatidyl-1D-myo-inositol 4-phosphate => 1-Phosphatidyl-D-myo-inositol 4,5-bisphosphate. ATP + 1-Phosphatidyl-1D-myo-inositol 4-phosphate <=> ADP + 1-Phosphatidyl-D-myo-inositol 4,5-bisphosphate (R03469, EC 2.7.1.68). Catalysed by 1-phosphatidylinositol-4-phosphate 5-kinase: 110837965.
3. 1-Phosphatidyl-D-myo-inositol 4,5-bisphosphate => D-myo-Inositol 1,4,5-trisphosphate. 1-Phosphatidyl-D-myo-inositol 4,5-bisphosphate + H2O <=> D-myo-Inositol 1,4,5-trisphosphate + 1,2-Diacyl-sn-glycerol (R03435, EC 3.1.4.11). Catalysed by phosphatidylinositol phospholipase C, gamma-1: sl (110834677); phosphatidylinositol phospholipase C, delta: 110830423; phosphatidylinositol phospholipase C, beta: Plc21C (110828821), norpA (110832873); phosphatidylinositol phospholipase C, epsilon: 110832898.
4. D-myo-Inositol 1,4,5-trisphosphate => 1D-myo-Inositol 1,3,4,5-tetrakisphosphate. ATP + D-myo-Inositol 1,4,5-trisphosphate <=> ADP + 1D-myo-Inositol 1,3,4,5-tetrakisphosphate (R03433, EC 2.7.1.127). Catalysed by 1D-myo-inositol-triphosphate 3-kinase: IP3K2 (110830565), IP3K1 (110840803).

[Inositol phosphate metabolism, Ins(1,3,4)P3 => phytate (module M00132, complete in this genome)]
1. 1D-myo-Inositol 1,3,4-trisphosphate => 1D-myo-Inositol 1,3,4,6-tetrakisphosphate. ATP + 1D-myo-Inositol 1,3,4-trisphosphate <=> ADP + 1D-myo-Inositol 1,3,4,6-tetrakisphosphate (R03429, EC 2.7.1.159). Catalysed by inositol-1,3,4-trisphosphate 5/6-kinase / inositol-tetrakisphosphate 1-kinase: 110837839.
2. 1D-myo-Inositol 1,3,4,6-tetrakisphosphate => 1D-myo-Inositol 1,3,4,5,6-pentakisphosphate. ATP + 1D-myo-Inositol 1,3,4,6-tetrakisphosphate <=> ADP + 1D-myo-Inositol 1,3,4,5,6-pentakisphosphate (R03478, EC 2.7.1.140). Catalysed by inositol-polyphosphate multikinase: Ipk2 (110831036).
3. 1D-myo-Inositol 1,3,4,5,6-pentakisphosphate => Phytic acid. Phytic acid + ADP <=> 1D-myo-Inositol 1,3,4,5,6-pentakisphosphate + ATP (R05202, EC 2.7.1.158). Catalysed by inositol-pentakisphosphate 2-kinase: Ipk1 (110828228).

[Inositol phosphate metabolism, Ins(1,3,4,5)P4 => Ins(1,3,4)P3 => myo-inositol (module M00131, partly present)]
1. 1D-myo-Inositol 1,3,4,5-tetrakisphosphate => 1D-myo-Inositol 1,3,4-trisphosphate. 1D-myo-Inositol 1,3,4,5-tetrakisphosphate + H2O <=> 1D-myo-Inositol 1,3,4-trisphosphate + Orthophosphate (R03430, EC 3.1.3.56). Catalysed by inositol polyphosphate 5-phosphatase INPP5A: 5PtaseI (110832793); inositol polyphosphate 5-phosphatase INPP5J/K: 110840295.
2. 1D-myo-Inositol 1,3,4-trisphosphate => D-myo-Inositol 3,4-bisphosphate. 1D-myo-Inositol 1,3,4-trisphosphate + H2O <=> D-myo-Inositol 3,4-bisphosphate + Orthophosphate (R03427, EC 3.1.3.57). Catalysed by inositol polyphosphate 1-phosphatase: Ipp (110831304).
3. D-myo-Inositol 3,4-bisphosphate => 1D-myo-Inositol 3-phosphate. Reaction R04372. No gene is listed for this step.
4. 1D-myo-Inositol 3-phosphate => myo-Inositol. 1D-myo-Inositol 3-phosphate + H2O <=> myo-Inositol + Orthophosphate (R01187, EC 3.1.3.25). Catalysed by myo-inositol-1(or 4)-monophosphatase: 110841441, 110828473.

[Further reactions]
1-Phosphatidyl-D-myo-inositol => Inositol 1-phosphate. 1-Phosphatidyl-D-myo-inositol + H2O <=> Inositol 1-phosphate + 1,2-Diacyl-sn-glycerol (R03332, EC 3.1.4.11). Catalysed by phosphatidylinositol phospholipase C, gamma-1: sl; phosphatidylinositol phospholipase C, delta: 110830423; phosphatidylinositol phospholipase C, beta: Plc21C, norpA; phosphatidylinositol phospholipase C, epsilon: 110832898.
Inositol 1-phosphate => myo-Inositol. Inositol 1-phosphate + H2O <=> myo-Inositol + Orthophosphate (R01185, EC 3.1.3.25). Catalysed by myo-inositol-1(or 4)-monophosphatase: 110841441, 110828473.
myo-Inositol <=> 2,4,6/3,5-Pentahydroxycyclohexanone. myo-Inositol + NAD+ <=> 2,4,6/3,5-Pentahydroxycyclohexanone + NADH + H+ (R01183, EC 1.1.1.18). Catalysed by myo-inositol 2-dehydrogenase / D-chiro-inositol 1-dehydrogenase: 110834887, 110834895.
3-Oxopropanoate => Acetyl-CoA. 3-Oxopropanoate + CoA + NAD+ <=> Acetyl-CoA + CO2 + NADH + H+ (R00705, EC 1.2.1.18, 1.2.1.27). Catalysed by malonate-semialdehyde dehydrogenase (acetylating) / methylmalonate-semialdehyde dehydrogenase: 110840927.
3-Oxopropanoate => Acetyl-CoA. 3-Oxopropanoate + CoA + NADP+ <=> Acetyl-CoA + CO2 + NADPH + H+ (R00706, EC 1.2.1.18). Catalysed by malonate-semialdehyde dehydrogenase (acetylating) / methylmalonate-semialdehyde dehydrogenase: 110840927.
Glycerone phosphate => D-Glyceraldehyde 3-phosphate. D-Glyceraldehyde 3-phosphate <=> Glycerone phosphate (R01015, EC 5.3.1.1). Catalysed by triosephosphate isomerase (TIM): Tpi (110834872).
myo-Inositol => D-Glucuronate. myo-Inositol + Oxygen <=> D-Glucuronate + H2O (R01184, EC 1.13.99.1). Catalysed by inositol oxygenase: Miox (110840988).
myo-Inositol => 1-Phosphatidyl-D-myo-inositol. CDP-diacylglycerol + myo-Inositol <=> CMP + 1-Phosphatidyl-D-myo-inositol (R01802, EC 2.7.8.11). Catalysed by CDP-diacylglycerol--inositol 3-phosphatidyltransferase: Pis (110836583).
1-Phosphatidyl-D-myo-inositol => 1-Phosphatidyl-1D-myo-inositol 3-phosphate. ATP + 1-Phosphatidyl-D-myo-inositol <=> ADP + 1-Phosphatidyl-1D-myo-inositol 3-phosphate (R03362, EC 2.7.1.137, 2.7.1.154). Catalysed by phosphatidylinositol 3-kinase: Pi3K59F (110837047); phosphatidylinositol-4-phosphate 3-kinase: Pi3K68D (110830244).
1-Phosphatidyl-1D-myo-inositol 3-phosphate => 1-Phosphatidyl-D-myo-inositol. 1-Phosphatidyl-1D-myo-inositol 3-phosphate + H2O <=> 1-Phosphatidyl-D-myo-inositol + Orthophosphate (R03363, EC 3.1.3.67). Catalysed by phosphatidylinositol-3,4,5-trisphosphate 3-phosphatase and dual-specificity protein phosphatase PTEN: Pten (110831106).
Phosphatidylinositol-3,4,5-trisphosphate => 1-Phosphatidyl-D-myo-inositol 4,5-bisphosphate. Phosphatidylinositol-3,4,5-trisphosphate + H2O <=> 1-Phosphatidyl-D-myo-inositol 4,5-bisphosphate + Orthophosphate (R04513, EC 3.1.3.67). Catalysed by phosphatidylinositol-3,4,5-trisphosphate 3-phosphatase and dual-specificity protein phosphatase PTEN: Pten.
1-Phosphatidyl-D-myo-inositol 4,5-bisphosphate => 1-Phosphatidyl-1D-myo-inositol 4-phosphate. 1-Phosphatidyl-D-myo-inositol 4,5-bisphosphate + H2O <=> 1-Phosphatidyl-1D-myo-inositol 4-phosphate + Orthophosphate (R04404, EC 3.1.3.36). Catalysed by inositol polyphosphate 5-phosphatase INPP5B/F: Ocrl (110835651); inositol polyphosphate 5-phosphatase INPP5E: INPP5E (110827627); synaptojanin: Synj (110826578).
1-Phosphatidyl-1D-myo-inositol 4-phosphate => 1-Phosphatidyl-1D-myo-inositol 3,4-bisphosphate. ATP + 1-Phosphatidyl-1D-myo-inositol 4-phosphate <=> ADP + 1-Phosphatidyl-1D-myo-inositol 3,4-bisphosphate (R05795, EC 2.7.1.154). Catalysed by phosphatidylinositol-4-phosphate 3-kinase: Pi3K68D.
1-Phosphatidyl-1D-myo-inositol 3-phosphate => 1-Phosphatidyl-1D-myo-inositol 3,5-bisphosphate. ATP + 1-Phosphatidyl-1D-myo-inositol 3-phosphate <=> ADP + 1-Phosphatidyl-1D-myo-inositol 3,5-bisphosphate (R05802, EC 2.7.1.150). Catalysed by 1-phosphatidylinositol-3-phosphate 5-kinase: fab1 (110829128).
1-Phosphatidyl-1D-myo-inositol 3,5-bisphosphate => 1-Phosphatidyl-1D-myo-inositol 5-phosphate. 1-Phosphatidyl-1D-myo-inositol 3,5-bisphosphate + H2O <=> 1-Phosphatidyl-1D-myo-inositol 5-phosphate + Orthophosphate (R10928, EC 3.1.3.95). Catalysed by myotubularin-related protein 1/2: mtm (110831164); myotubularin-related protein 3/4: 110830811; myotubularin-related protein 6/7/8: Mtmr6 (110832089); myotubularin-related protein 14: EDTP (110835698).
1-Phosphatidyl-1D-myo-inositol 5-phosphate => 1-Phosphatidyl-D-myo-inositol 4,5-bisphosphate. ATP + 1-Phosphatidyl-1D-myo-inositol 5-phosphate <=> ADP + 1-Phosphatidyl-D-myo-inositol 4,5-bisphosphate (R05803, EC 2.7.1.149). Catalysed by 1-phosphatidylinositol-5-phosphate 4-kinase: PIP4K (110839209).
1-Phosphatidyl-D-myo-inositol 4,5-bisphosphate => Phosphatidylinositol-3,4,5-trisphosphate. ATP + 1-Phosphatidyl-D-myo-inositol 4,5-bisphosphate <=> ADP + Phosphatidylinositol-3,4,5-trisphosphate (R04545, EC 2.7.1.153). Catalysed by phosphatidylinositol-4,5-bisphosphate 3-kinase catalytic subunit alpha/beta/delta: Pi3K92E (110828562).
Phosphatidylinositol-3,4,5-trisphosphate => 1-Phosphatidyl-1D-myo-inositol 3,4-bisphosphate. Phosphatidylinositol-3,4,5-trisphosphate + H2O <=> 1-Phosphatidyl-1D-myo-inositol 3,4-bisphosphate + Orthophosphate (R09827, EC 3.1.3.36). Catalysed by inositol polyphosphate 5-phosphatase INPP5B/F: Ocrl; inositol polyphosphate 5-phosphatase INPP5E: INPP5E; synaptojanin: Synj.
1-Phosphatidyl-1D-myo-inositol 3,5-bisphosphate => 1-Phosphatidyl-1D-myo-inositol 3-phosphate. 1-Phosphatidyl-1D-myo-inositol 3,5-bisphosphate + H2O <=> 1-Phosphatidyl-1D-myo-inositol 3-phosphate + Orthophosphate (R12124, EC 3.1.3.-). Catalysed by phosphatidylinositol 3,5-bisphosphate 5-phosphatase: FIG4 (110834904).
1-Phosphatidyl-1D-myo-inositol 4-phosphate => 1-Phosphatidyl-D-myo-inositol. 1-Phosphatidyl-1D-myo-inositol 4-phosphate + H2O <=> 1-Phosphatidyl-D-myo-inositol + Orthophosphate (R11680, EC 3.1.3.-). Catalysed by phosphatidylinositol 4-phosphatase: Sac1 (110829178); phosphatidylinositol 4-phosphatase: sp3 (110830214).
D-myo-Inositol 1,4,5-trisphosphate => 1D-myo-Inositol 1,4-bisphosphate. D-myo-Inositol 1,4,5-trisphosphate + H2O <=> 1D-myo-Inositol 1,4-bisphosphate + Orthophosphate (R03394, EC 3.1.3.56). Catalysed by inositol polyphosphate 5-phosphatase INPP5A: 5PtaseI; inositol polyphosphate 5-phosphatase INPP5J/K: 110840295.
1D-myo-Inositol 1,4-bisphosphate => myo-Inositol 4-phosphate. 1D-myo-Inositol 1,4-bisphosphate + H2O <=> myo-Inositol 4-phosphate + Orthophosphate (R03393, EC 3.1.3.57). Catalysed by inositol polyphosphate 1-phosphatase: Ipp.
myo-Inositol 4-phosphate => myo-Inositol. myo-Inositol 4-phosphate + H2O <=> myo-Inositol + Orthophosphate (R01186, EC 3.1.3.25). Catalysed by myo-inositol-1(or 4)-monophosphatase: 110841441, 110828473.
D-myo-Inositol 1,4,5-trisphosphate => 1D-myo-Inositol 1,4,5,6-tetrakisphosphate. ATP + D-myo-Inositol 1,4,5-trisphosphate <=> ADP + 1D-myo-Inositol 1,4,5,6-tetrakisphosphate (R05800, EC 2.7.1.151). Catalysed by inositol-polyphosphate multikinase: Ipk2.
1D-myo-Inositol 1,4,5,6-tetrakisphosphate => 1D-myo-Inositol 1,3,4,5,6-pentakisphosphate. ATP + 1D-myo-Inositol 1,4,5,6-tetrakisphosphate <=> ADP + 1D-myo-Inositol 1,3,4,5,6-pentakisphosphate (R05801, EC 2.7.1.151). Catalysed by inositol-polyphosphate multikinase: Ipk2.
1D-myo-Inositol 1,3,4,5-tetrakisphosphate => D-myo-Inositol 1,4,5-trisphosphate. 1D-myo-Inositol 1,3,4,5-tetrakisphosphate + H2O <=> D-myo-Inositol 1,4,5-trisphosphate + Orthophosphate (R03434, EC 3.1.3.62). Catalysed by multiple inositol-polyphosphate phosphatase / 2,3-bisphosphoglycerate 3-phosphatase: 110830259, 110830260, 110830261, 110830262, 110827468.
1D-myo-Inositol 1,3,4-trisphosphate => 1D-myo-Inositol 1,3,4,5-tetrakisphosphate. ATP + 1D-myo-Inositol 1,3,4-trisphosphate <=> ADP + 1D-myo-Inositol 1,3,4,5-tetrakisphosphate (R03428, EC 2.7.1.159). Catalysed by inositol-1,3,4-trisphosphate 5/6-kinase / inositol-tetrakisphosphate 1-kinase: 110837839.
1D-myo-Inositol 3,4,5,6-tetrakisphosphate <=> 1D-myo-Inositol 1,3,4,5,6-pentakisphosphate. ATP + 1D-myo-Inositol 3,4,5,6-tetrakisphosphate <=> ADP + 1D-myo-Inositol 1,3,4,5,6-pentakisphosphate (R03479, EC 2.7.1.134). Catalysed by inositol-1,3,4-trisphosphate 5/6-kinase / inositol-tetrakisphosphate 1-kinase: 110837839.
D-Glucose 6-phosphate <=> 1D-myo-Inositol 3-phosphate (R07324, EC 5.5.1.4). Catalysed by myo-inositol-1-phosphate synthase: Inos (110831027).
1D-chiro-Inositol <=> 1-Keto-D-chiro-inositol. 1D-chiro-Inositol + NAD+ <=> 1-Keto-D-chiro-inositol + NADH + H+ (R09951, EC 1.1.1.369). Catalysed by myo-inositol 2-dehydrogenase / D-chiro-inositol 1-dehydrogenase: 110834887, 110834895.

[Modules complete in this genome]
Inositol phosphate metabolism, PI=> PIP2 => Ins(1,4,5)P3 => Ins(1,3,4,5)P4 (M00130)
Inositol phosphate metabolism, Ins(1,3,4)P3 => phytate (M00132)
